MapMan bin: Secondary metabolism > terpenoids > methylerythritol phosphate (MEP) pathway > 1-deoxy-d-xylulose 5-phosphate import > D-xylulose kinase
Species: Vanilla planifolia
Database: MapMan bin assignment (PLAZA 5.0)
Identifier: 9.1.2.1.1
Parent bin: Secondary metabolism > terpenoids > methylerythritol phosphate (MEP) pathway > 1-deoxy-d-xylulose 5-phosphate import

Genes assigned to this bin (2):
- HPP92_019867
- HPP92_028451
